Organism: Sodalis ligni. Proteins placed by automatic annotation (unreviewed entries).

Member. Genes: EZJ58_5425 (A0A4R1NM92)
  apo-[peptidyl-carrier protein] + CoA = holo-[peptidyl-carrier protein] + adenosine 3',5'-bisphosphate + H(+) [RHEA:46228]
  apo-[aryl-carrier protein] + CoA = holo-[aryl-carrier protein] + adenosine 3',5'-bisphosphate + H(+) [RHEA:48404]

Pathway: enterobactin biosynthesis (siderophore biosynthesis) in Sodalis ligni.
